AMP biosynthesis via de novo pathway in Haloferax massiliensis

Class: Purine metabolism. Proteins placed by automatic annotation (unreviewed entries).

Sub-pathway: AMP from IMP
Step 1 of 2: adenylosuccinate synthase (EC 6.3.4.4). Genes: purA (BN996_01862, A0A0D6JR75)
  IMP + L-aspartate + GTP = N(6)-(1,2-dicarboxyethyl)-AMP + GDP + phosphate + 2 H(+) [RHEA:15753]
